A KEGG organism pathway
Organism: Melittangium boletus (Prokaryotes > Bacteria > Myxococcota > Melittangium)
The steps and any description are KEGG's general ones. This genome's genes are matched to them by orthology.
Only part of this genome's gene assignments is listed here.

## Reaction sequence 1
1. D-Fructose 6-phosphate <=> D-Mannose 6-phosphate. D-Mannose 6-phosphate <=> D-Fructose 6-phosphate (R00772, EC 5.3.1.8). Catalysed by mannose-6-phosphate isomerase: MEBOL_006834.
2. D-Mannose 6-phosphate <=> D-Mannose 1-phosphate (R01818, EC 5.4.2.8). Catalysed by phosphomannomutase: MEBOL_001369; phosphomannomutase / phosphoglucomutase: MEBOL_002226.
3. D-Mannose 1-phosphate => GDP-mannose. GTP + D-Mannose 1-phosphate <=> Diphosphate + GDP-mannose (R00885, EC 2.7.7.13). Catalysed by mannose-1-phosphate guanylyltransferase: MEBOL_001202; mannose-1-phosphate guanylyltransferase: MEBOL_002237.

## Further reactions
* D-Fructose => D-Fructose 6-phosphate. ATP + D-Fructose <=> ADP + D-Fructose 6-phosphate (R00760, EC 2.7.1.4). Catalysed by fructokinase: MEBOL_000080, MEBOL_006083, MEBOL_007657.
* D-Fructose 6-phosphate => D-Fructose 1,6-bisphosphate. ATP + D-Fructose 6-phosphate <=> ADP + D-Fructose 1,6-bisphosphate (R00756, EC 2.7.1.11). Catalysed by ATP-dependent phosphofructokinase / diphosphate-dependent phosphofructokinase: MEBOL_002031, MEBOL_004692.
* D-Fructose 6-phosphate <=> D-Fructose 1,6-bisphosphate. Diphosphate + D-Fructose 6-phosphate <=> Orthophosphate + D-Fructose 1,6-bisphosphate (R00764, EC 2.7.1.90). Catalysed by ATP-dependent phosphofructokinase / diphosphate-dependent phosphofructokinase: MEBOL_002031, MEBOL_004692.
* D-Fructose 1,6-bisphosphate <=> D-Glyceraldehyde 3-phosphate. D-Fructose 1,6-bisphosphate <=> Glycerone phosphate + D-Glyceraldehyde 3-phosphate (R01068, EC 4.1.2.13). Catalysed by fructose-bisphosphate aldolase, class I: MEBOL_007344.
* D-Glyceraldehyde 3-phosphate <=> Glycerone phosphate (R01015, EC 5.3.1.1). Catalysed by triosephosphate isomerase (TIM): MEBOL_000340.
* D-Fructose 1-phosphate <=> Glycerone phosphate + D-Glyceraldehyde (R02568, EC 4.1.2.13). Catalysed by fructose-bisphosphate aldolase, class I: MEBOL_007344.
* D-Fructose 1-phosphate => D-Fructose 1,6-bisphosphate. ATP + D-Fructose 1-phosphate <=> ADP + D-Fructose 1,6-bisphosphate (R13203, EC 2.7.1.56). Catalysed by 1-phosphofructokinase: MEBOL_003776.
* D-Fructose => D-Fructose 1-phosphate. Protein N(pi)-phospho-L-histidine + D-Fructose <=> Protein histidine + D-Fructose 1-phosphate (R03232, EC 2.7.1.202). Catalysed by fructose PTS system EIIBC or EIIC component: MEBOL_003775.
* D-Mannose => D-Mannose 6-phosphate. Protein N(pi)-phospho-L-histidine + D-Mannose <=> Protein histidine + D-Mannose 6-phosphate (R02630, EC 2.7.1.191). Catalysed by mannose PTS system EIIA component: MEBOL_002285.
* (Alginate)n <=> Oligouronide with 4-deoxy-alpha-L-erythro-hex-4-enopyranuronosyl group (R03706, EC 4.2.2.3). Catalysed by poly(beta-D-mannuronate) lyase: MEBOL_000524.
* 1,4-beta-D-Mannan => D-Mannose. 1,4-beta-D-Mannan + (n-1) H2O <=> n D-Mannose (R01332, EC 3.2.1.78). Catalysed by mannan endo-1,4-beta-mannosidase: MEBOL_000897, MEBOL_007857; mannan endo-1,4-beta-mannosidase: MEBOL_002127, MEBOL_004303.
* L-Fuculose 1-phosphate => (S)-Lactaldehyde + Glycerone phosphate. L-Fuculose 1-phosphate <=> Glycerone phosphate + (S)-Lactaldehyde (R02262, EC 4.1.2.17). Catalysed by L-fuculose-phosphate aldolase: MEBOL_003068.
* D-Allose 6-phosphate <=> D-Allulose 6-phosphate (R09030, EC 5.3.1.6). Catalysed by ribose 5-phosphate isomerase B: MEBOL_005967.
* Mannitol <=> D-Fructose. Mannitol + NAD+ <=> D-Fructose + NADH + H+ (R00868, EC 1.1.1.67). Catalysed by mannitol 2-dehydrogenase: MEBOL_006084.

Name of this pathway: Fructose and mannose metabolism - Melittangium boletus
KEGG pathway mbd00051
Class: Metabolism > Carbohydrate metabolism

## Modules complete in this genome
* GDP-Man biosynthesis, Fru-6P => GDP-Man (M01000)
